Fatty acids biosynthesis in Winkia neuii UMB0125

Genome GCF_002860645.2 (Actinomycetota); 3 of 15 orthologous groups present.

- FabD, Malonyl CoA-acyl carrier protein transacylase (COG0331; EC 2.3.1.39): CYJ20_RS07120 (WP_284599012.1, 3004 aa)
- FabB, 3-oxoacyl-[acyl-carrier-protein] synthase (COG0304; EC 2.3.1.41): CYJ20_RS07120 (WP_284599012.1, 3004 aa)
- CaiA, Acyl-CoA dehydrogenase (COG1960; EC 1.3.99.-): CYJ20_RS00160 (WP_004807763.1, 377 aa), CYJ20_RS09615 (WP_070424946.1, 381 aa)
Not found in this genome: AccA (COG0825), AccB (COG0511), AccC (COG0439), AccD (COG0777), FabH (COG0332), FabG (COG1028), FabA (COG0764), FabI (COG0623), PaaJ (COG0183), FadB (COG1250), CaiD (COG1024), AcpP (COG0236)
